Bacterial chemotaxis - Natronosalvus halobius
KEGG pathway halv02030
Organism: Natronosalvus halobius (Prokaryotes > Archaea > Methanobacteriota > Natronosalvus)
Derived from the reference map by orthology, which does not show that the pathway is active here.
Class: Cellular Processes > Cell motility

Interactions and regulation (reference wiring, genes placed by orthology):
NGM15_11550 [cheA] activates NGM15_11560 [cheY] and cheB by phosphorylation.
cheB activates and inhibits NGM15_11525 [mcp] by demethylation.
NGM15_11525 [mcp] activates the complex of NGM15_10110 [cheW]/NGM15_11565 [cheW] + NGM15_11550 [cheA].
NGM15_11560 [cheY] dissociates from NGM15_11540 [cheC]/NGM15_11545 [cheC].
NGM15_11540 [cheC]/NGM15_11545 [cheC] binds NGM15_11535 [cheD].
NGM15_11535 [cheD] activates NGM15_11525 [mcp].
NGM15_11530 [cheR] activates and inhibits NGM15_11525 [mcp] by methylation.

Genes:
NGM15_11525: methyl-accepting chemotaxis protein [K03406]
NGM15_11550: Hpt domain-containing protein [K03407; EC 2.7.13.3]
NGM15_10110: chemotaxis protein CheW [K03408]
NGM15_11565: chemotaxis protein CheW [K03408]
NGM15_11560: response regulator [K03413]
NGM15_11540: chemotaxis protein CheC [K03410]
NGM15_11545: chemotaxis protein CheC [K03410]
cheB (NGM15_11555): chemotaxis-specific protein-glutamate methyltransferase CheB [K03412; EC 3.1.1.61, 3.5.1.44]
NGM15_11535: chemotaxis protein CheD [K03411; EC 3.5.1.44]
NGM15_11530: protein-glutamate O-methyltransferase CheR [K00575; EC 2.1.1.80]
